Coenzyme A biosynthesis in Pseudooceanicola spongiae

Class: Cofactor biosynthesis. Proteins placed by automatic annotation (unreviewed entries).

Sub-pathway: CoA from (R)-pantothenate
Step 1 of 5: pantothenate kinase (EC 2.7.1.33). Genes: coaX (F3W81_07220, A0A7L9WL04)
  (R)-pantothenate + ATP = (R)-4'-phosphopantothenate + ADP + H(+) [RHEA:16373]
Step 3 of 5: phosphopantothenoylcysteine decarboxylase (EC 4.1.1.36); phosphopantothenate--cysteine ligase (CTP) (EC 6.3.2.5). Genes: coaBC (F3W81_10620, A0A7L9WLF1)
  N-[(R)-4-phosphopantothenoyl]-L-cysteine + H(+) = (R)-4'-phosphopantetheine + CO2 [RHEA:16793]
  (R)-4'-phosphopantothenate + L-cysteine + CTP = N-[(R)-4-phosphopantothenoyl]-L-cysteine + CMP + diphosphate + H(+) [RHEA:19397]
Step 4 of 5: pantetheine-phosphate adenylyltransferase (EC 2.7.7.3). Genes: coaD (F3W81_02760, A0A7L9WJ19)
  (R)-4'-phosphopantetheine + ATP + H(+) = 3'-dephospho-CoA + diphosphate [RHEA:19801]
Step 5 of 5: dephospho-CoA kinase (EC 2.7.1.24). Genes: coaE (F3W81_15095, A0A7L9WQP0)
  3'-dephospho-CoA + ATP = ADP + CoA + H(+) [RHEA:18245]
